L-homocysteine biosynthesis in Acaryochloris thomasi RCC1774

Class: Amino-acid biosynthesis. Proteins placed by automatic annotation (unreviewed entries).

Sub-pathway: L-homocysteine from S-adenosyl-L-homocysteine
Step 1 of 1: adenosylhomocysteinase (EC 3.13.2.1). Genes: ahcY_1 (C1752_02816, A0A2W1JPY5)
  S-adenosyl-L-homocysteine + H2O = L-homocysteine + adenosine [RHEA:21708]
